One subsystem of KBase model GCF_000953435.1, a genome-scale metabolic model of Johnevansia muelleri (SeqCode): 4 reactions and 1 gene.
The model file names no subsystems; reactions are grouped by the subsystem or pathway that their identifiers have in BiGG, VMH, KEGG or MetaCyc, so a group may be only a fragment of its pathway.

1. Cobalt-precorrin-2 C(20)-methyltransferase, EC 2.1.1.151
   S-Adenosyl-L-methionine + 2 H+ + Cobalt-precorrin 2 ⇌ S-Adenosyl-homocysteine + Cobalt-precorrin 3  (cytosol)
   Genes: CEM_RS00335

2. thiazole phosphate synthesis
   ATP + L-Tyrosine + L-Cysteine + 1-deoxy-D-xylulose5-phosphate → H2O + CO2 + PPi + AMP + L-Alanine + 2 H+ + 4-Methyl-5--2-phosphoethyl-thiazole + 4-Hydroxy-benzylalcohol  (cytosol)

3. 2C-methyl-D-erythritol 2,4 cyclodiphosphate dehydratase
   NADH + H+ + 2-C-methyl-D-erythritol2-4-cyclodiphosphate → H2O + NAD + 1-Hydroxy-2-methyl-2-butenyl 4-diphosphate  (cytosol)

4. S-adenosylmethione:2-demethylmenaquinone methyltransferase
   S-Adenosyl-L-methionine + 2-Demethylmenaquinone 8 → S-Adenosyl-homocysteine + H+ + Menaquinone 8  (cytosol)

Subsystem: Cofactor and Prosthetic Group Biosynthesis